Pseudomonas protegens FDAARGOS_307
==================================

Carbohydrate-active enzymes of this genome, by CAZy family (locus or protein name [GenBank protein]).
Taxonomy ID: 380021
Lineage: cellular organisms; Bacteria; Pseudomonadati; Pseudomonadota; Gammaproteobacteria; Pseudomonadales; Pseudomonadaceae; Pseudomonas; Pseudomonas chlororaphis group
Glycoside Hydrolases (GH) in 40 proteins; GlycosylTransferases (GT) in 57 proteins; Polysaccharide Lyases (PL) in 4 proteins; Carbohydrate Esterases (CE) in 5 proteins; Auxiliary Activitys (AA) in 1 proteins; Carbohydrate-Binding Modules (CBM) in 10 proteins

GH3 (2): CEP86_01155 [ASE19152.1]; CEP86_30180 [ASE24504.1]
GH13 (4): CEP86_25330 [ASE23618.1]; CEP86_25390 [ASE23629.1]; CEP86_14680 (TreC) [ASE21664.1]; CEP86_25385 (TreS) [ASE23628.1]
GH15 (1): CEP86_19035 [ASE22465.1]
GH17 (1): CEP86_31440 [ASE25026.1]
GH17+GT2 (1): CEP86_02095 [ASE19324.1]
GH18 (1): CEP86_01860 [ASE19286.1]
GH18+CBM12 (1): CEP86_29455 [ASE24382.1]
GH19 (3): CEP86_29830 [ASE24441.1]; CEP86_01785 [ASE19272.1]; CEP86_20560 (fragment) [ASE22746.1]
GH23 (3): CEP86_18095 [ASE22293.1]; CEP86_30265 [ASE24520.1]; CEP86_02550 [ASE19407.1]
GH23+CBM50+CBM50 (1): CEP86_23240 [ASE23241.1]
GH32 (1): CEP86_23555 [ASE23300.1]
GH33 (1): CEP86_20295 [ASE22697.1]
GH39 (1): CEP86_18475 [ASE22363.1]
GH50 (1): CEP86_01515 [ASE19223.1]
GH73 (1): CEP86_31900 [ASE24817.1]
GH77 (1): CEP86_25325 (MalQ) [ASE23617.1]
GH102 (1): CEP86_10315 [ASE20869.1]
GH103 (2): CEP86_12070 (MltB) [ASE21186.1]; CEP86_12105 [ASE21193.1]
GH166+CE21 (1): CEP86_24885 [AVK73775.1]
GH186 (2): CEP86_05930 [ASE24875.1]; CEP86_02315 (MdoD) [ASE19364.1]
GHnc (4): CEP86_15985 [ASE21901.1]; CEP86_21325 [ASE22887.1]; CEP86_30985 (MltG) [ASE24651.1]; CEP86_12075 [ASE21187.1]
GT2 (16): CEP86_13810 [ASE21504.1]; CEP86_31880 [ASE24813.1]; CEP86_11850 [ASE21148.1]; CEP86_05620 [ASE19984.1]; CEP86_18445 [ASE22357.1]; CEP86_02805 [ASE19456.1]; CEP86_24510 [ASE23469.1]; CEP86_05370 [ASE19936.1]; CEP86_11825 [ASE21143.1]; CEP86_29790 [ASE24433.1]; CEP86_11875 [ASE21152.1]; CEP86_24300 [ASE23433.1]; CEP86_05925 [ASE20043.1]; CEP86_07215 (PgaC) [ASE20284.1]; CEP86_24295 [ASE23432.1]; CEP86_25360 [ASE23623.1]
GT2+GT2 (2): CEP86_31885 [ASE24814.1]; CEP86_31670 [ASE24773.1]
GT4 (12): CEP86_24310 [ASE23435.1]; CEP86_13790 [ASE21500.1]; CEP86_18480 [ASE22364.1]; CEP86_05425 [ASE19947.1]; CEP86_18470 [ASE22362.1]; CEP86_11855 [ASE21149.1]; CEP86_05395 [ASE19941.1]; CEP86_13795 [ASE21501.1]; CEP86_05375 [ASE19937.1]; CEP86_24860 [ASE23528.1]; CEP86_18465 [ASE22361.1]; CEP86_03215 [ASE19531.1]
GT4+GT2 (1): CEP86_29780 [ASE24431.1]
GT5 (1): CEP86_25315 [ASE23615.1]
GT9 (2): CEP86_05430 (WaaC) [ASE19948.1]; CEP86_05435 (WaaF) [ASE19949.1]
GT19 (1): CEP86_01980 [ASE19305.1]
GT28 (1): CEP86_14010 (MurG) [ASE21540.1]
GT30 (1): CEP86_05310 [ASE19924.1]
GT35 (1): CEP86_06045 [ASE20065.1]
GT51 (3): CEP86_05775 [ASE20013.1]; CEP86_10005 [ASE20810.1]; CEP86_13020 (MrcB) [ASE21362.1]
GT83 (2): CEP86_17200 [ASE22128.1]; CEP86_24495 [ASE23466.1]
GT84+GH189+GH94 (1): CEP86_19215 [ASE22499.1]
GT104 (1): CEP86_18200 [ASE22313.1]
GT119 (2): CEP86_14005 (FtsW) [ASE21539.1]; CEP86_12065 [ASE21185.1]
GT121 (2): CEP86_05360 [ASE19934.1]; CEP86_24305 [ASE23434.1]
GTnc (4): CEP86_31865 (PseG) [ASE24810.1]; CEP86_29785 [ASE24432.1]; CEP86_13800 [ASE21502.1]; CEP86_23475 [ASE23286.1]
GTnc+GT2 (1): CEP86_29770 [ASE24429.1]
PL5 (1): CEP86_02835 [ASE19461.1]
PL7 (3): CEP86_15660 [ASE21846.1]; CEP86_10375 [ASE20880.1]; CEP86_22635 [ASE23127.1]
CE4 (1): CEP86_17675 [ASE22214.1]
CE4+GH153 (1): CEP86_07220 (PgaB) [ASE20285.1]
CE9 (1): CEP86_02520 (NagA) [ASE19401.1]
CE11 (1): CEP86_14040 [ASE21546.1]
AA10 (1): CEP86_29460 [ASE24383.1]
CBM48+GH13 (3): CEP86_25320 (TreZ) [ASE23616.1]; CEP86_25340 (GlgX) [ASE23620.1]; CEP86_25380 [ASE23627.1]
CBM50 (5): CEP86_07940 [ASE20417.1]; CEP86_06530 [ASE20154.1]; CEP86_24970 [ASE23549.1]; CEP86_05175 [ASE19897.1]; CEP86_01895 [ASE19292.1]